A KEGG organism pathway
Organism: Chlamydia serpentis (Prokaryotes > Bacteria > Chlamydiota > Chlamydia)
The steps and any description are KEGG's general ones. This genome's genes are matched to them by orthology.

## Reaction sequence 1
Step 1: Phosphoenolpyruvate + D-Erythrose 4-phosphate => 2-Dehydro-3-deoxy-D-arabino-heptonate 7-phosphate. Phosphoenolpyruvate + D-Erythrose 4-phosphate + H2O <=> 2-Dehydro-3-deoxy-D-arabino-heptonate 7-phosphate + Orthophosphate (R01826, EC 2.5.1.54). Catalysed by 3-deoxy-7-phosphoheptulonate synthase: aroF (C10C_0440).
Step 2: 2-Dehydro-3-deoxy-D-arabino-heptonate 7-phosphate => 3-Dehydroquinate. 2-Dehydro-3-deoxy-D-arabino-heptonate 7-phosphate <=> 3-Dehydroquinate + Orthophosphate (R03083, EC 4.2.3.4). Catalysed by 3-dehydroquinate synthase: aroB (C10C_1008).
Step 3: 3-Dehydroquinate <=> 3-Dehydroshikimate. 3-Dehydroquinate <=> 3-Dehydroshikimate + H2O (R03084, EC 4.2.1.10). Catalysed by 3-dehydroquinate dehydratase / shikimate dehydrogenase: aroE (C10C_1007).
Step 4: 3-Dehydroshikimate <=> Shikimate. Shikimate + NADP+ <=> 3-Dehydroshikimate + NADPH + H+ (R02413, EC 1.1.1.25). Catalysed by 3-dehydroquinate dehydratase / shikimate dehydrogenase: aroE.
Step 5: Shikimate => Shikimate 3-phosphate. ATP + Shikimate <=> ADP + Shikimate 3-phosphate (R02412, EC 2.7.1.71). Catalysed by shikimate kinase: aroK (C10C_1010).
Step 6: Shikimate 3-phosphate <=> 5-O-(1-Carboxyvinyl)-3-phosphoshikimate. Phosphoenolpyruvate + Shikimate 3-phosphate <=> Orthophosphate + 5-O-(1-Carboxyvinyl)-3-phosphoshikimate (R03460, EC 2.5.1.19). Catalysed by 3-phosphoshikimate 1-carboxyvinyltransferase: aroA (C10C_1011).
Step 7: 5-O-(1-Carboxyvinyl)-3-phosphoshikimate => Chorismate. 5-O-(1-Carboxyvinyl)-3-phosphoshikimate <=> Chorismate + Orthophosphate (R01714, EC 4.2.3.5). Catalysed by chorismate synthase: aroC (C10C_1009).

## Further reactions
* Phenylpyruvate <=> L-Phenylalanine. L-Phenylalanine + 2-Oxoglutarate <=> Phenylpyruvate + L-Glutamate (R00694, EC 2.6.1.1). Catalysed by aspartate aminotransferase: aspC (C10C_0710).
* 3-(4-Hydroxyphenyl)pyruvate <=> L-Tyrosine. L-Tyrosine + 2-Oxoglutarate <=> 3-(4-Hydroxyphenyl)pyruvate + L-Glutamate (R00734, EC 2.6.1.1). Catalysed by aspartate aminotransferase: aspC.

The pathway described above: Phenylalanine, tyrosine and tryptophan biosynthesis - Chlamydia serpentis
KEGG pathway csee00400
Class: Metabolism > Amino acid metabolism

## Modules complete in this genome
* Shikimate pathway, phosphoenolpyruvate + erythrose-4P => chorismate (M00022)
